A KEGG organism pathway
Organism: Priestia filamentosa (Prokaryotes > Bacteria > Bacilli > Priestia)
The steps and any description are KEGG's general ones. This genome's genes are matched to them by orthology.

[Reactions]
* Chorismate <=> Isochorismate (R01717, EC 5.4.4.2). Catalysed by isochorismate synthase: BEH_16990; menaquinone-specific isochorismate synthase: BEH_21870.
* Isochorismate => (2S,3S)-2,3-Dihydro-2,3-dihydroxybenzoate. Isochorismate + H2O <=> (2S,3S)-2,3-Dihydro-2,3-dihydroxybenzoate + Pyruvate (R03037, EC 3.3.2.1). Catalysed by bifunctional isochorismate lyase / aryl carrier protein: BEH_16980.
* (2S,3S)-2,3-Dihydro-2,3-dihydroxybenzoate => 2,3-Dihydroxybenzoate. (2S,3S)-2,3-Dihydro-2,3-dihydroxybenzoate + NAD+ <=> 2,3-Dihydroxybenzoate + NADH + H+ (R01505, EC 1.3.1.28). Catalysed by 2,3-dihydro-2,3-dihydroxybenzoate dehydrogenase: BEH_16995.
* 2,3-Dihydroxybenzoate => Enterochelin. 6 ATP + 3 2,3-Dihydroxybenzoate + 3 L-Serine <=> Enterochelin + 6 AMP + 6 Diphosphate (R07644, EC 6.3.2.14). Catalysed by bifunctional isochorismate lyase / aryl carrier protein: BEH_16980; 2,3-dihydroxybenzoate---[aryl-carrier protein] ligase: BEH_16985.

[Other genes on the map]
* BEH_16975: non-ribosomal peptide synthetase [K04780; EC 6.2.1.66]

This pathway is Biosynthesis of siderophore group nonribosomal peptides - Priestia filamentosa.
KEGG pathway beo01053
Class: Metabolism > Metabolism of terpenoids and polyketides
